Organism: Salvia bowleyana
Source: MapMan bin assignment (PLAZA 5.0)

N-acetylglucosamine transferase complex (8):
SalBow1G2481, SalBow4G1179, SalBow4G2335, SalBow5G0150, SalBow5G4501, SalBow6G6016, SalBow6G6561, SalBow8G0576

N-acetylglucosaminyl-phosphatidylinositol de-N-acetylase (10):
SalBow1G0427, SalBow1G2796, SalBow1G4039, SalBow1G4445, SalBow1G4548, SalBow1G5331, SalBow1G5912, SalBow1G6765, SalBow1G7315, SalBow3G1851

Mannosyltransferase-I complex (23):
SalBow2G2153, SalBow6G0459, SalBow6G0951, SalBow6G0969, SalBow6G0983, SalBow6G1311, SalBow6G1717, SalBow6G2872, SalBow6G3383, SalBow6G3389, SalBow6G3524, SalBow6G3781, SalBow6G4088, SalBow6G4332, SalBow6G5471, SalBow6G6031, SalBow6G6227, SalBow6G6255, SalBow6G6268, SalBow6G6846, SalBow6G7131, SalBow6G7173, SalBow8G0269

Mannosyltransferase-II (1):
SalBow5G0018

Mannosyltransferase-III (1):
SalBow1G6099

Phosphoethanolamine transferase-I (1):
SalBow1G5751

Phosphoethanolamine transferase-II (2):
SalBow8G2778 SalBow8G2909

Phosphodiesterase (4):
SalBow5G1401, SalBow7G2764, SalBow2G2706, SalBow6G4274

MapMan bin: Protein modification > lipidation > glycophosphatidylinositol (GPI) anchor addition > GPI pre-assembly
Identifier: 18.3.4.1
Parent bin: Protein modification > lipidation > glycophosphatidylinositol (GPI) anchor addition
Child terms with annotated genes: Protein modification > lipidation > glycophosphatidylinositol (GPI) anchor addition > GPI pre-assembly > GPI N-acetylglucosamine transferase complex (8); Protein modification > lipidation > glycophosphatidylinositol (GPI) anchor addition > GPI pre-assembly > N-acetylglucosaminyl-phosphatidylinositol de-N-acetylase (PIG-L) (10); Protein modification > lipidation > glycophosphatidylinositol (GPI) anchor addition > GPI pre-assembly > mannosyltransferase-I complex (23); Protein modification > lipidation > glycophosphatidylinositol (GPI) anchor addition > GPI pre-assembly > mannosyltransferase-II (PIG-V) (1); Protein modification > lipidation > glycophosphatidylinositol (GPI) anchor addition > GPI pre-assembly > mannosyltransferase-III (PIG-B) (1); Protein modification > lipidation > glycophosphatidylinositol (GPI) anchor addition > GPI pre-assembly > phosphoethanolamine transferase-I (PIG-N) (1); Protein modification > lipidation > glycophosphatidylinositol (GPI) anchor addition > GPI pre-assembly > phosphoethanolamine transferase-II (PIG-F) (2); Protein modification > lipidation > glycophosphatidylinositol (GPI) anchor addition > GPI pre-assembly > phosphodiesterase (PIG-O) (4)
